Organism: Solanum tuberosum
Source: MapMan bin assignment (PLAZA 5.0)

Genes assigned to this bin (1):
- LOC102605099 (uncharacterized LOC102605099)

MapMan bin: Lipid metabolism > sphingolipid biosynthesis > ceramide glucosyltransferase (GCS)
Identifier: 5.4.12
Parent bin: Lipid metabolism > sphingolipid biosynthesis
